Protein homeostasis > autophagy > initiation complex
Malus domestica, MapMan bin assignment (PLAZA 5.0)

Identifier: 19.3.1
Parent bin: Protein homeostasis > autophagy
Child terms with annotated genes: Protein homeostasis > autophagy > initiation complex > kinase component ATG1 (6); Protein homeostasis > autophagy > initiation complex > accessory component ATG13 (3); Protein homeostasis > autophagy > initiation complex > multifunctional scaffold component ATG11 (2); Protein homeostasis > autophagy > initiation complex > accessory component ATG101 (2)

Protein homeostasis > autophagy > initiation complex > kinase component ATG1 (6):
- MD01G1091000
- MD01G1113800
- MD04G1136900
- MD07G1161200
- MD07G1181900
- MD12G1151100

Protein homeostasis > autophagy > initiation complex > accessory component ATG13 (3):
MD01G1001900, MD01G1231700, MD07G1303800

Protein homeostasis > autophagy > initiation complex > multifunctional scaffold component ATG11 (2):
MD04G1049500 MD13G1257100

Protein homeostasis > autophagy > initiation complex > accessory component ATG101 (2):
MD02G1163200, MD15G1276200
